1,4-dihydroxy-2-naphthoate biosynthesis in Radiobacillus deserti

Class: Quinol/quinone metabolism. Proteins placed by automatic annotation (unreviewed entries).

Sub-pathway: 1,4-dihydroxy-2-naphthoate from chorismate
Step 1 of 7: isochorismate synthase (EC 5.4.4.2). Genes: menF (FN924_12535, A0A516KHR1)
  chorismate = isochorismate [RHEA:18985]
Step 2 of 7: 2-succinyl-5-enolpyruvyl-6-hydroxy-3-cyclohexene-1-carboxylic-acid synthase (EC 2.2.1.9). Genes: menD (FN924_12530, A0A516KHS3)
  isochorismate + 2-oxoglutarate + H(+) = 5-enolpyruvoyl-6-hydroxy-2-succinyl-cyclohex-3-ene-1-carboxylate + CO2 [RHEA:25593]
Step 3 of 7: 2-succinyl-6-hydroxy-2,4-cyclohexadiene-1-carboxylate synthase (EC 4.2.99.20). Genes: menH (FN924_12525, A0A516KHR6)
  5-enolpyruvoyl-6-hydroxy-2-succinyl-cyclohex-3-ene-1-carboxylate = (1R,6R)-6-hydroxy-2-succinyl-cyclohexa-2,4-diene-1-carboxylate + pyruvate [RHEA:25597]
Step 4 of 7: o-succinylbenzoate synthase (EC 4.2.1.113). Genes: menC (FN924_16890, A0A516KLG3)
  (1R,6R)-6-hydroxy-2-succinyl-cyclohexa-2,4-diene-1-carboxylate = 2-succinylbenzoate + H2O [RHEA:10196]
Step 5 of 7: o-succinylbenzoate--CoA ligase (EC 6.2.1.26). Genes: menE (FN924_12515, A0A516KHV1)
  2-succinylbenzoate + ATP + CoA = 2-succinylbenzoyl-CoA + AMP + diphosphate [RHEA:17009]
Step 6 of 7: 1,4-dihydroxy-2-naphthoyl-CoA synthase (EC 4.1.3.36). Genes: menB (FN924_12520, A0A516KHR7)
  2-succinylbenzoyl-CoA + H(+) = 1,4-dihydroxy-2-naphthoyl-CoA + H2O [RHEA:26562]
